# Biosynthesis of vancomycin group antibiotics - Streptomyces dengpaensis
KEGG pathway sdx01055
Organism: Streptomyces dengpaensis (Prokaryotes > Bacteria > Actinomycetota > Streptomyces)
Projected from a reference pathway through KEGG orthologs, so not all of it need apply to this organism.
Class: Metabolism > Metabolism of terpenoids and polyketides

Reactions:
- dTDP-glucose => dTDP-4-oxo-6-deoxy-D-glucose. dTDP-glucose <=> dTDP-4-oxo-6-deoxy-D-glucose + H2O (R06513, EC 4.2.1.46). Catalysed by dTDP-glucose 4,6-dehydratase: rfbB (C4B68_09660), rfbB (C4B68_14565).
- dTDP-4-oxo-6-deoxy-D-glucose => dTDP-3,4-dioxo-2,6-dideoxy-D-glucose. dTDP-4-oxo-6-deoxy-D-glucose <=> dTDP-3,4-dioxo-2,6-dideoxy-D-glucose + H2O (R05518, EC 4.2.1.159). Catalysed by dTDP-4-dehydro-6-deoxy-alpha-D-glucopyranose 2,3-dehydratase: C4B68_09680.
